Inositol phosphate metabolism - Bacillus atrophaeus
KEGG pathway bae00562
Organism: Bacillus atrophaeus (Prokaryotes > Bacteria > Bacilli > Bacillus)
Genes are placed on KEGG's reference pathway by orthology. The organism may not use every step.
Class: Metabolism > Carbohydrate metabolism

## Reactions
  1D-myo-Inositol 3-phosphate => myo-Inositol. 1D-myo-Inositol 3-phosphate + H2O <=> myo-Inositol + Orthophosphate (R01187, EC 3.1.3.25). Catalysed by myo-inositol-1(or 4)-monophosphatase: BATR1942_19420, BATR1942_05110.
  Inositol 1-phosphate => myo-Inositol. Inositol 1-phosphate + H2O <=> myo-Inositol + Orthophosphate (R01185, EC 3.1.3.25). Catalysed by myo-inositol-1(or 4)-monophosphatase: BATR1942_19420, BATR1942_05110.
  myo-Inositol <=> 2,4,6/3,5-Pentahydroxycyclohexanone. myo-Inositol + NAD+ <=> 2,4,6/3,5-Pentahydroxycyclohexanone + NADH + H+ (R01183, EC 1.1.1.18). Catalysed by myo-inositol 2-dehydrogenase / D-chiro-inositol 1-dehydrogenase: BATR1942_17860.
  2,4,6/3,5-Pentahydroxycyclohexanone <=> 3D-3,5/4-Trihydroxycyclohexane-1,2-dione. 2,4,6/3,5-Pentahydroxycyclohexanone <=> 3D-3,5/4-Trihydroxycyclohexane-1,2-dione + H2O (R02782, EC 4.2.1.44). Catalysed by inosose dehydratase: BATR1942_17870.
  3D-3,5/4-Trihydroxycyclohexane-1,2-dione => 5-Deoxy-D-glucuronate. 3D-3,5/4-Trihydroxycyclohexane-1,2-dione + H2O <=> 5-Deoxy-D-glucuronate (R08603, EC 3.7.1.22). Catalysed by 3D-(3,5/4)-trihydroxycyclohexane-1,2-dione acylhydrolase (decyclizing): BATR1942_17875.
  5-Deoxy-D-glucuronate <=> 2-Deoxy-5-keto-D-gluconic acid (R08503, EC 5.3.1.30). Catalysed by 5-deoxy-glucuronate isomerase: BATR1942_17885.
  2-Deoxy-5-keto-D-gluconic acid => 2-Deoxy-5-keto-D-gluconic acid 6-phosphate. 2-Deoxy-5-keto-D-gluconic acid + ATP <=> 2-Deoxy-5-keto-D-gluconic acid 6-phosphate + ADP (R05661, EC 2.7.1.92). Catalysed by 5-dehydro-2-deoxygluconokinase: BATR1942_17880.
  2-Deoxy-5-keto-D-gluconic acid 6-phosphate => Glycerone phosphate + 3-Oxopropanoate. 2-Deoxy-5-keto-D-gluconic acid 6-phosphate <=> 3-Oxopropanoate + Glycerone phosphate (R05378, EC 4.1.2.29). Catalysed by 6-phospho-5-dehydro-2-deoxy-D-gluconate aldolase: BATR1942_17845.
  3-Oxopropanoate => Acetyl-CoA. 3-Oxopropanoate + CoA + NAD+ <=> Acetyl-CoA + CO2 + NADH + H+ (R00705, EC 1.2.1.18, 1.2.1.27). Catalysed by malonate-semialdehyde dehydrogenase (acetylating) / methylmalonate-semialdehyde dehydrogenase: BATR1942_02820, BATR1942_17890.
  3-Oxopropanoate => Acetyl-CoA. 3-Oxopropanoate + CoA + NADP+ <=> Acetyl-CoA + CO2 + NADPH + H+ (R00706, EC 1.2.1.18). Catalysed by malonate-semialdehyde dehydrogenase (acetylating) / methylmalonate-semialdehyde dehydrogenase: BATR1942_02820, BATR1942_17890.
  Glycerone phosphate => D-Glyceraldehyde 3-phosphate. D-Glyceraldehyde 3-phosphate <=> Glycerone phosphate (R01015, EC 5.3.1.1). Catalysed by triosephosphate isomerase (TIM): tpiA (BATR1942_14940).
  myo-Inositol 4-phosphate => myo-Inositol. myo-Inositol 4-phosphate + H2O <=> myo-Inositol + Orthophosphate (R01186, EC 3.1.3.25). Catalysed by myo-inositol-1(or 4)-monophosphatase: BATR1942_19420, BATR1942_05110.
  Phytic acid => D-myo-Inositol 1,2,4,5,6-pentakisphosphate. Phytic acid + H2O <=> D-myo-Inositol 1,2,4,5,6-pentakisphosphate + Orthophosphate (R03371, EC 3.1.3.8). Catalysed by 3-phytase: BATR1942_08630.
  1D-chiro-Inositol <=> 1-Keto-D-chiro-inositol. 1D-chiro-Inositol + NAD+ <=> 1-Keto-D-chiro-inositol + NADH + H+ (R09951, EC 1.1.1.369). Catalysed by myo-inositol 2-dehydrogenase / D-chiro-inositol 1-dehydrogenase: BATR1942_17860.
  1-Keto-D-chiro-inositol <=> 2,4,6/3,5-Pentahydroxycyclohexanone (R09952, EC 5.3.99.11). Catalysed by 2-keto-myo-inositol isomerase: BATR1942_17850.
  scyllo-Inositol <=> 2,4,6/3,5-Pentahydroxycyclohexanone. scyllo-Inositol + NAD+ <=> 2,4,6/3,5-Pentahydroxycyclohexanone + NADH + H+ (R09953, EC 1.1.1.370). Catalysed by scyllo-inositol 2-dehydrogenase (NAD+): BATR1942_03040.
  scyllo-Inositol <=> 2,4,6/3,5-Pentahydroxycyclohexanone. scyllo-Inositol + NADP+ <=> 2,4,6/3,5-Pentahydroxycyclohexanone + NADPH + H+ (R09954, EC 1.1.1.371, 1.1.1.-). Catalysed by scyllo-inositol 2-dehydrogenase (NADP+): BATR1942_14725; scyllo-inositol 2-dehydrogenase (NADP+): BATR1942_13405.
